One subsystem of EMBL GEMs Corynebacterium testudinoris DSM 44614, a genome-scale metabolic model of Corynebacterium testudinoris DSM 44614: 7 reactions and 10 genes.
The model file names no subsystems; reactions are grouped by the subsystem or pathway that their identifiers have in BiGG, VMH, KEGG or MetaCyc, so a group may be only a fragment of its pathway.

reaction | equation | compartment | EC | gene rule | PMID
Alanyl aminopeptidase (cys-gly) | Cys-Gly + H2O -> L-Cysteine + Glycine | cytosol | 3.4.13.18 | WP_047253463.1 or WP_047253650.1 | -
Sulfate adenyltransferase | ATP + GTP + H2O + Sulfate -> Adenosine 5'-phosphosulfate + GDP + Phosphate + Diphosphate | cytosol | 2.7.7.4 | WP_047252302.1 or (WP_047253937.1 and WP_047253938.1) | -
Adenylyl-sulfate kinase | Adenosine 5'-phosphosulfate + ATP -> ADP + H+ + 3'-Phosphoadenylyl sulfate | cytosol | 2.7.1.25 | WP_047253937.1 and WP_047253938.1 | -
Phosphoadenylyl-sulfate reductase (thioredoxin) | 3'-Phosphoadenylyl sulfate + Reduced thioredoxin -> 2 H+ + Adenosine 3',5'-bisphosphate + Sulfite + Oxidized thioredoxin | cytosol | 1.8.4.8 | WP_047253939.1 | -
3',5'-bisphosphate nucleotidase | H2O + Adenosine 3',5'-bisphosphate -> AMP + Phosphate | cytosol | 3.1.3.7 | WP_047252573.1 | -
Serine O-acetyltransferase | Acetyl-CoA + L-Serine <-> O-Acetyl-L-serine + CoA | cytosol | 2.3.1.30 | WP_047253116.1 or WP_047253754.1 | -
Cysteine synthase | O-Acetyl-L-serine + Hydrogen sulfide -> Acetate + L-Cysteine + H+ | cytosol | 2.5.1.65 | WP_047253753.1 | -

Subsystem: Cysteine Metabolism